Organism: Pelobacter propionicus DSM 2379, genome GCF_000015045.1 (Thermodesulfobacteriota); 19 of 23 orthologous groups of one pathway present.

- AroGA, 3-deoxy-D-arabino-heptulosonate 7-phosphate (DAHP) synthase (COG2876; EC 2.5.1.54): PPRO_RS07890 (WP_011735490.1, 339 aa), PPRO_RS12825 (WP_011736457.1, 339 aa)
  D-erythrose 4-phosphate + phosphoenolpyruvate + H2O = 7-phospho-2-dehydro-3-deoxy-D-arabino-heptonate + phosphate
- AroG1, 3-deoxy-D-arabino-heptulosonate 7-phosphate (DAHP) synthase (COG0722; EC 2.5.1.54): PPRO_RS04060 (WP_049759637.1, 371 aa), PPRO_RS12595 (WP_011736409.1, 350 aa)
  D-erythrose 4-phosphate + phosphoenolpyruvate + H2O = 7-phospho-2-dehydro-3-deoxy-D-arabino-heptonate + phosphate
- AroB, 3-dehydroquinate synthetase (COG0337; EC 4.2.3.4): PPRO_RS10060 (WP_011735901.1, 359 aa)
  7-phospho-2-dehydro-3-deoxy-D-arabino-heptonate = 3-dehydroquinate + phosphate
- AroQ, 3-dehydroquinate dehydratase (COG0757; EC 4.2.1.10): PPRO_RS11695 (WP_011736223.1, 149 aa)
  3-dehydroquinate = 3-dehydroshikimate + H2O
- AroE, Shikimate 5-dehydrogenase (COG0169; EC 1.1.1.25): PPRO_RS11690 (WP_011736222.1, 277 aa)
  shikimate + NADP(+) = 3-dehydroshikimate + NADPH + H(+)
- AroK, Shikimate kinase (COG0703; EC 2.7.1.71): PPRO_RS11700 (WP_011736224.1, 175 aa)
  shikimate + ATP = 3-phosphoshikimate + ADP + H(+)
- AroA, 5-enolpyruvylshikimate-3-phosphate synthase (COG0128; EC 2.5.1.19): PPRO_RS06685 (WP_011735260.1, 431 aa)
  3-phosphoshikimate + phosphoenolpyruvate = 5-O-(1-carboxyvinyl)-3-phosphoshikimate + phosphate
- AroC, Chorismate synthase (COG0082; EC 4.2.3.5): PPRO_RS10065 (WP_011735902.1, 393 aa)
  5-O-(1-carboxyvinyl)-3-phosphoshikimate = chorismate + phosphate
- PheA, Chorismate mutase (COG1605; EC 5.4.99.5): PPRO_RS06675 (WP_011735258.1, 359 aa), PPRO_RS08650 (WP_011735624.1, 94 aa), PPRO_RS11645 (WP_011736213.1, 107 aa)
  chorismate = prephenate
- PheA2, Prephenate dehydratase (COG0077; EC 4.2.1.51): PPRO_RS06675 (WP_011735258.1, 359 aa)
  prephenate + H(+) = 3-phenylpyruvate + CO2 + H2O
- TyrA, Prephenate dehydrogenase (COG0287; EC 1.3.1.12): PPRO_RS06680 (WP_011735259.1, 287 aa)
  prephenate + NAD(+) = 3-(4-hydroxyphenyl)pyruvate + CO2 + NADH
- TrpE, Anthranilate/para-aminobenzoate synthases component I (COG0147): PPRO_RS07880 (WP_011735487.1, 491 aa), PPRO_RS13915 (WP_011736649.1, 592 aa)
- PabA, Anthranilate/para-aminobenzoate synthase component II (glutamine amidotransferase) (COG0512): PPRO_RS07875 (WP_011735486.1, 191 aa)
- TrpD, Anthranilate phosphoribosyltransferase glycosyltransferase domain (COG0547; EC 2.4.2.18): PPRO_RS03485 (WP_011734655.1, 350 aa)
  N-(5-phospho-beta-D-ribosyl)anthranilate + diphosphate = 5-phospho-alpha-D-ribose 1-diphosphate + anthranilate
- TrpF, Phosphoribosylanthranilate isomerase (COG0135; EC 5.3.1.24): PPRO_RS06400 (WP_011735214.1, 209 aa)
  N-(5-phospho-beta-D-ribosyl)anthranilate = 1-(2-carboxyphenylamino)-1-deoxy-D-ribulose 5-phosphate
- TrpC, Indole-3-glycerol phosphate synthase (COG0134; EC 4.1.1.48): PPRO_RS03480 (WP_011734654.1, 267 aa)
  1-(2-carboxyphenylamino)-1-deoxy-D-ribulose 5-phosphate + H(+) = (1S,2R)-1-C-(indol-3-yl)glycerol 3-phosphate + CO2 + H2O
- TrpA, Tryptophan synthase alpha chain (COG0159; EC 4.2.1.20): PPRO_RS05700 (WP_011735087.1, 267 aa)
  (1S,2R)-1-C-(indol-3-yl)glycerol 3-phosphate + L-serine = D-glyceraldehyde 3-phosphate + L-tryptophan + H2O
- TrpB, Tryptophan synthase beta chain (COG0133; EC 4.2.1.20): PPRO_RS06395 (WP_011735213.1, 397 aa)
  (1S,2R)-1-C-(indol-3-yl)glycerol 3-phosphate + L-serine = D-glyceraldehyde 3-phosphate + L-tryptophan + H2O
- TrpB2, Predicted alternative tryptophan synthase beta-subunit (paralog of TrpB) (COG1350; EC 4.2.1.20): PPRO_RS06405 (WP_011735215.1, 451 aa)
  (1S,2R)-1-C-(indol-3-yl)glycerol 3-phosphate + L-serine = D-glyceraldehyde 3-phosphate + L-tryptophan + H2O
Not found in this genome: AroG2 (COG3200), AroD (COG0710), AroK2 (COG1685), AroH (COG4401)

Pathway or system: Aromatic amino acid biosynthesis.
